Purine salvage in Desulfoglaeba alkanexedens ALDC

Genome GCF_005377625.1 (Thermodesulfobacteriota); 2 of 5 orthologous groups present.

- XapA, Purine nucleoside phosphorylase (COG0005; EC 2.4.2.1): FDQ92_RS00070 (WP_211341308.1, 281 aa)
- HptA, Hypoxanthine-guanine phosphoribosyltransferase (COG0634; EC 2.4.2.8): FDQ92_RS07040 (WP_137423920.1, 184 aa)
Not found in this genome: DeoD (COG0813), Apt (COG0503), Hpt1 (COG2236)
